Organism: Cohnella lubricantis. Proteins placed by automatic annotation (unreviewed entries).

Other members. Genes: H4Q31_21050 (A0A841TI04)

Pathway: protein glycosylation (protein modification) in Cohnella lubricantis.
